Sulfur relay system - Brettanomyces nanus
KEGG pathway bnn04122
Organism: Brettanomyces nanus (Eukaryotes > Fungi > Ascomycetes > Pichiomycetes)
Projected from a reference pathway through KEGG orthologs, so not all of it need apply to this organism.
Class: Genetic Information Processing > Folding, sorting and degradation

Ubiquitin and ubiquitin-like proteins (Ubls) are signalling messengers that control many cellular functions, such as cell proliferation, apoptosis, and DNA repair. It is suggested that Ub-protein modification evolved from prokaryotic sulfurtransfer systems. Molybdenum cofactor (Moco) and thiamin are sulfur-containing cofactors whose biosynthesis includes a key sulfur transfer step that uses unique sulfur carrier proteins, MoaD and ThiS. Ubiquitin, MoaD, and ThiS are all structurally related proteins whose C-termini are activated through adenylation by homologous E1-like enzymes. s2T biosynthesis may share similar chemistry with Moco and thiamin synthesis. In Saccharomyces cerevisiae, Urm1 and Uba4 function as part of a ubl protein conjugation system, though they have sequence homology to bacterial sulfur-transfer enzymes and the ability to function in sulfur transfer.

[Interactions and regulation (reference wiring, genes placed by orthology)]
NFS1 activates FOA43_001415 [TST].
FOA43_001415 [TST] activates FOA43_002581 [MOCS3].
NCS6 activates FOA43_004278 [CTU2].
NFS1 activates FOA43_002581 [MOCS3].

[Genes]
NFS1 (FOA43_003107): cysteine desulfurase [K04487; EC 2.8.1.7]
FOA43_001415: uncharacterized protein [K01011; EC 2.8.1.1, 2.8.1.2]
FOA43_002581: uncharacterized protein [K11996; EC 2.7.7.80, 2.8.1.11]
NCS6 (FOA43_001123): nucleotidyltransferase [K14168; EC 2.7.7.-]
FOA43_004278: uncharacterized protein [K14169]
FOA43_003598: uncharacterized protein [K14171; EC 1.11.1.24]
